EMBL GEMs Brachyspira murdochii DSM 12563: Glycerophospholipid metabolism
Organism: Brachyspira murdochii DSM 12563
96 reactions and 9 genes.
The model file names no subsystems; reactions are grouped by the subsystem or pathway that their identifiers have in BiGG, VMH, KEGG or MetaCyc, so a group may be only a fragment of its pathway.

1. Acyl-(acyl carrier protein):phosphate acyltransferase (C12:0) (ACPPAT120)
   Dodecanoyl-ACP (n-C12:0ACP) + H+ + Phosphate => Acyl carrier protein + Dodecanoly-phosphate (n-C12:0)  (cytosol)
   Genes: WP_013114201.1

2. Acyl-phosphate:glycerol-3-phosphate acyltransferase (C12:0) (APG3PAT120)
   Dodecanoly-phosphate (n-C12:0) + Glycerol 3-phosphate => 1-dodecanoyl-sn-glycerol 3-phosphate + H+ + Phosphate  (cytosol)
   Genes: WP_041750086.1

3. 1-tetradecanoyl-sn-glycerol 3-phosphate O-acyltransferase (n-C12:0) (AGPAT120), EC 2.3.1.51
   1-dodecanoyl-sn-glycerol 3-phosphate + Dodecanoyl-ACP (n-C12:0ACP) => Acyl carrier protein + 1,2-didodecanoyl-sn-glycerol 3-phosphate  (cytosol)
   Genes: WP_013115035.1

4. CDP-diacylglycerol synthetase (n-C12:0) (DASYN120), EC 2.7.7.41
   CTP + H+ + 1,2-didodecanoyl-sn-glycerol 3-phosphate => CDP-1,2-didodecanoylglycerol + Diphosphate  (cytosol)
   Genes: WP_013112851.1

5. Phosphatidylglycerol synthase (n-C12:0) (PGSA120), EC 2.7.8.5
   CDP-1,2-didodecanoylglycerol + Glycerol 3-phosphate => CMP + H+ + Phosphatidylglycerophosphate (didodecanoyl, n-C12:0)  (cytosol)
   Genes: WP_013115216.1

6. Acyl-(acyl carrier protein):phosphate acyltransferase (C14:0) (ACPPAT140)
   H+ + Myristoyl-ACP (n-C14:0ACP) + Phosphate => Acyl carrier protein + Tetradecanoyl-phosphate (n-C14:0)  (cytosol)
   Genes: WP_013114201.1

7. Acyl-phosphate:glycerol-3-phosphate acyltransferase (C14:0) (APG3PAT140)
   Glycerol 3-phosphate + Tetradecanoyl-phosphate (n-C14:0) => 1-tetradecanoyl-sn-glycerol 3-phosphate + H+ + Phosphate  (cytosol)
   Genes: WP_041750086.1

8. 1-tetradecanoyl-sn-glycerol 3-phosphate O-acyltransferase (n-C14:0) (AGPAT140), EC 2.3.1.51
   1-tetradecanoyl-sn-glycerol 3-phosphate + Myristoyl-ACP (n-C14:0ACP) => Acyl carrier protein + 1,2-ditetradecanoyl-sn-glycerol 3-phosphate  (cytosol)
   Genes: WP_013115035.1

9. CDP-diacylglycerol synthetase (n-C14:0) (DASYN140), EC 2.7.7.41
   CTP + H+ + 1,2-ditetradecanoyl-sn-glycerol 3-phosphate => CDP-1,2-ditetradecanoylglycerol + Diphosphate  (cytosol)
   Genes: WP_013112851.1

10. Phosphatidylglycerol synthase (n-C14:0) (PGSA140)
   CDP-1,2-ditetradecanoylglycerol + Glycerol 3-phosphate => CMP + H+ + Phosphatidylglycerophosphate (ditetradecanoyl, n-C14:0)  (cytosol)
   Genes: WP_013115216.1

11. Acyl-(acyl carrier protein):phosphate acyltransferase (C14:1) (ACPPAT141)
   H+ + Phosphate + Cis-tetradec-7-enoyl-[acyl-carrier protein] (n-C14:1) => Acyl carrier protein + Tetradecanoyl-phosphate (n-C14:1)  (cytosol)
   Genes: WP_013114201.1

12. Acyl-phosphate:glycerol-3-phosphate acyltransferase (C14:1) (APG3PAT141)
   Glycerol 3-phosphate + Tetradecanoyl-phosphate (n-C14:1) => 1-tetradec-7-enoyl-sn-glycerol 3-phosphate + H+ + Phosphate  (cytosol)
   Genes: WP_041750086.1

13. 1-tetradec-7-enoyl-sn-glycerol 3-phosphate O-acyltransferase (n-C14:1) (AGPAT141), EC 2.3.1.51
   1-tetradec-7-enoyl-sn-glycerol 3-phosphate + Cis-tetradec-7-enoyl-[acyl-carrier protein] (n-C14:1) => Acyl carrier protein + 1,2-ditetradec-7-enoyl-sn-glycerol 3-phosphate  (cytosol)
   Genes: WP_013115035.1

14. Acyl-(acyl carrier protein):phosphate acyltransferase (C16:0) (ACPPAT160)
   H+ + Palmitoyl-ACP (n-C16:0ACP) + Phosphate => Acyl carrier protein + Hexadecanoyl-phosphate (n-C16:0)  (cytosol)
   Genes: WP_013114201.1

15. Acyl-phosphate:glycerol-3-phosphate acyltransferase (C16:0) (APG3PAT160)
   Glycerol 3-phosphate + Hexadecanoyl-phosphate (n-C16:0) => 1-hexadecanoyl-sn-glycerol 3-phosphate + H+ + Phosphate  (cytosol)
   Genes: WP_041750086.1

16. 1-hexadecanoyl-sn-glycerol 3-phosphate O-acyltransferase (n-C16:0) (AGPAT160), EC 2.3.1.51
   1-hexadecanoyl-sn-glycerol 3-phosphate + Palmitoyl-ACP (n-C16:0ACP) => Acyl carrier protein + 1,2-dihexadecanoyl-sn-glycerol 3-phosphate  (cytosol)
   Genes: WP_013115035.1

17. CDP-diacylglycerol synthetase (n-C16:0) (DASYN160), EC 2.7.7.41
   CTP + H+ + 1,2-dihexadecanoyl-sn-glycerol 3-phosphate => CDP-1,2-dihexadecanoylglycerol + Diphosphate  (cytosol)
   Genes: WP_013112851.1

18. Phosphatidylglycerol synthase (n-C16:0) (PGSA160), EC 2.7.8.5
   CDP-1,2-dihexadecanoylglycerol + Glycerol 3-phosphate => CMP + H+ + Phosphatidylglycerophosphate (dihexadecanoyl, n-C16:0)  (cytosol)
   Genes: WP_013115216.1

19. Acyl-(acyl carrier protein):phosphate acyltransferase (C16:1) (ACPPAT161)
   H+ + Cis-hexadec-9-enoyl-[acyl-carrier protein] (n-C16:1) + Phosphate => Acyl carrier protein + Hexadecanoyl-phosphate (n-C16:1)  (cytosol)
   Genes: WP_013114201.1

20. Acyl-phosphate:glycerol-3-phosphate acyltransferase (C16:1) (APG3PAT161)
   Glycerol 3-phosphate + Hexadecanoyl-phosphate (n-C16:1) => 1-hexadec-9-enoyl-sn-glycerol 3-phosphate + H+ + Phosphate  (cytosol)
   Genes: WP_041750086.1

21. 1-hexadec-7-enoyl-sn-glycerol 3-phosphate O-acyltransferase (n-C16:1) (AGPAT161), EC 2.3.1.51
   1-hexadec-9-enoyl-sn-glycerol 3-phosphate + Cis-hexadec-9-enoyl-[acyl-carrier protein] (n-C16:1) => Acyl carrier protein + 1,2-dihexadec-9-enoyl-sn-glycerol 3-phosphate  (cytosol)
   Genes: WP_013115035.1

22. CDP-diacylglycerol synthetase (n-C16:1) (DASYN161), EC 2.7.7.41
   CTP + H+ + 1,2-dihexadec-9-enoyl-sn-glycerol 3-phosphate => CDP-1,2-dihexadec-9-enoylglycerol + Diphosphate  (cytosol)
   Genes: WP_013112851.1

23. Phosphatidylglycerol synthase (n-C16:1) (PGSA161), EC 2.7.8.5
   CDP-1,2-dihexadec-9-enoylglycerol + Glycerol 3-phosphate => CMP + H+ + Phosphatidylglycerophosphate (dihexadec-9-enoyl, n-C16:1)  (cytosol)
   Genes: WP_013115216.1

24. Acyl-(acyl carrier protein):phosphate acyltransferase (C18:0) (ACPPAT180)
   H+ + Octadecanoyl-ACP (n-C18:0ACP) + Phosphate => Acyl carrier protein + Octadecanoyl-phosphate (n-C18:0)  (cytosol)
   Genes: WP_013114201.1

25. Acyl-phosphate:glycerol-3-phosphate acyltransferase (C18:0) (APG3PAT180)
   Glycerol 3-phosphate + Octadecanoyl-phosphate (n-C18:0) => 1-octadecanoyl-sn-glycerol 3-phosphate + H+ + Phosphate  (cytosol)
   Genes: WP_041750086.1

26. 1-octadecanoyl-sn-glycerol 3-phosphate O-acyltransferase (n-C18:0) (AGPAT180), EC 2.3.1.51
   1-octadecanoyl-sn-glycerol 3-phosphate + Octadecanoyl-ACP (n-C18:0ACP) => Acyl carrier protein + 1,2-dioctadecanoyl-sn-glycerol 3-phosphate  (cytosol)
   Genes: WP_013115035.1

27. CDP-diacylglycerol synthetase (n-C18:0) (DASYN180), EC 2.7.7.41
   CTP + H+ + 1,2-dioctadecanoyl-sn-glycerol 3-phosphate => CDP-1,2-dioctadecanoylglycerol + Diphosphate  (cytosol)
   Genes: WP_013112851.1

28. Phosphatidylglycerol synthase (n-C18:0) (PGSA180), EC 2.7.8.5
   CDP-1,2-dioctadecanoylglycerol + Glycerol 3-phosphate => CMP + H+ + Phosphatidylglycerophosphate (dioctadecanoyl, n-C18:0)  (cytosol)
   Genes: WP_013115216.1

29. Acyl-(acyl carrier protein):phosphate acyltransferase (C18:1) (ACPPAT181)
   H+ + Cis-octadec-11-enoyl-[acyl-carrier protein] (n-C18:1) + Phosphate => Acyl carrier protein + Octadecanoyl-phosphate (n-C18:1)  (cytosol)
   Genes: WP_013114201.1

30. Acyl-phosphate:glycerol-3-phosphate acyltransferase (C18:1) (APG3PAT181)
   Glycerol 3-phosphate + Octadecanoyl-phosphate (n-C18:1) => 1-octadec-11-enoyl-sn-glycerol 3-phosphate + H+ + Phosphate  (cytosol)
   Genes: WP_041750086.1

31. 1-octadec-7-enoyl-sn-glycerol 3-phosphate O-acyltransferase (n-C18:1) (AGPAT181), EC 2.3.1.51
   1-octadec-11-enoyl-sn-glycerol 3-phosphate + Cis-octadec-11-enoyl-[acyl-carrier protein] (n-C18:1) => Acyl carrier protein + 1,2-dioctadec-11-enoyl-sn-glycerol 3-phosphate  (cytosol)
   Genes: WP_013115035.1

32. CDP-diacylglycerol synthetase (n-C18:1) (DASYN181), EC 2.7.7.41
   CTP + H+ + 1,2-dioctadec-11-enoyl-sn-glycerol 3-phosphate => CDP-1,2-dioctadec-11-enoylglycerol + Diphosphate  (cytosol)
   Genes: WP_013112851.1

33. Phosphatidylglycerol synthase (n-C18:1) (PGSA181), EC 2.7.8.5
   CDP-1,2-dioctadec-11-enoylglycerol + Glycerol 3-phosphate => CMP + H+ + Phosphatidylglycerophosphate (dioctadec-11-enoyl, n-C18:1)  (cytosol)
   Genes: WP_013115216.1

34. Aldose reductase (acetol) (ALR4x)
   Acetol + H+ + NADH => (R)-Propane-1,2-diol + NAD+  (cytosol)

35. Lysophospholipase L2 (2-acylglycerophosphotidate, n-C12:0) (LPLIPAL2A120), EC 3.1.1.5
   2-dodecanoyl-sn-glycerol 3-phosphate + H2O => Dodecanoate (n-C12:0) + Glycerol 3-phosphate + 2 H+  (cytosol)

36. 2-acyl-glycerophospho-ethanolamine acyltransferase (n-C12:0) (2AGPEAT120)
   2-Acyl-sn-glycero-3-phosphoethanolamine (n-C12:0) + ATP + Dodecanoate (n-C12:0) => AMP + Phosphatidylethanolamine (didodecanoyl, n-C12:0) + Diphosphate  (cytosol)
   Genes: WP_013113722.1

37. 2-acyl-glycerophospho-glycerol acyltransferase (n-C12:0) (2AGPGAT120)
   2-Acyl-sn-glycero-3-phosphoglycerol (n-C12:0) + ATP + Dodecanoate (n-C12:0) => AMP + Phosphatidylglycerol (didodecanoyl, n-C12:0) + Diphosphate  (cytosol)
   Genes: WP_013113722.1

38. Glycerol-3-phosphate acyltransferase (C12:0) (G3PAT120), EC 2.3.1.15
   Dodecanoyl-ACP (n-C12:0ACP) + Glycerol 3-phosphate => 1-dodecanoyl-sn-glycerol 3-phosphate + Acyl carrier protein  (cytosol)
   Genes: WP_013114201.1

39. Glycerol-3-phosphate acyltransferase (C14:0) (G3PAT140), EC 2.3.1.15
   Glycerol 3-phosphate + Myristoyl-ACP (n-C14:0ACP) => 1-tetradecanoyl-sn-glycerol 3-phosphate + Acyl carrier protein  (cytosol)
   Genes: WP_013114201.1

40. Glycerol-3-phosphate acyltransferase (C16:0) (G3PAT160), EC 2.3.1.15
   Glycerol 3-phosphate + Palmitoyl-ACP (n-C16:0ACP) => 1-hexadecanoyl-sn-glycerol 3-phosphate + Acyl carrier protein  (cytosol)
   Genes: WP_013114201.1

41. Glycerol-3-phosphate acyltransferase (C16:1) (G3PAT161), EC 2.3.1.15
   Glycerol 3-phosphate + Cis-hexadec-9-enoyl-[acyl-carrier protein] (n-C16:1) => 1-hexadec-9-enoyl-sn-glycerol 3-phosphate + Acyl carrier protein  (cytosol)
   Genes: WP_013114201.1

42. Glycerol-3-phosphate acyltransferase (C18:0) (G3PAT180), EC 2.3.1.15
   Glycerol 3-phosphate + Octadecanoyl-ACP (n-C18:0ACP) => 1-octadecanoyl-sn-glycerol 3-phosphate + Acyl carrier protein  (cytosol)
   Genes: WP_013114201.1

43. Glycerol-3-phosphate acyltransferase (C18:1) (G3PAT181), EC 2.3.1.15
   Glycerol 3-phosphate + Cis-octadec-11-enoyl-[acyl-carrier protein] (n-C18:1) => 1-octadec-11-enoyl-sn-glycerol 3-phosphate + Acyl carrier protein  (cytosol)
   Genes: WP_013114201.1

44. Glycerol-3-phosphate dehydrogenase (NAD) (G3PD1), EC 1.1.1.94
   Glycerol 3-phosphate + NAD+ <=> Dihydroxyacetone phosphate + H+ + NADH  (cytosol)
   Genes: WP_013112621.1 or WP_013113648.1 or WP_013113761.1

45. Lysophospholipase L2 (2-acylglycerophosphotidate, n-C14:0) (LPLIPAL2A140), EC 3.1.1.5
   2-tetradecanoyl-sn-glycerol 3-phosphate + H2O => Glycerol 3-phosphate + 2 H+ + Tetradecanoate (n-C14:0)  (cytosol)

46. 2-acyl-glycerophospho-ethanolamine acyltransferase (n-C14:0) (2AGPEAT140)
   2-Acyl-sn-glycero-3-phosphoethanolamine (n-C14:0) + ATP + Tetradecanoate (n-C14:0) => AMP + Phosphatidylethanolamine (ditetradecanoyl, n-C14:0) + Diphosphate  (cytosol)
   Genes: WP_013113722.1

47. 2-acyl-glycerophospho-glycerol acyltransferase (n-C14:0) (2AGPGAT140)
   2-Acyl-sn-glycero-3-phosphoglycerol (n-C14:0) + ATP + Tetradecanoate (n-C14:0) => AMP + Phosphatidylglycerol (ditetradecanoyl, n-C14:0) + Diphosphate  (cytosol)
   Genes: WP_013113722.1

48. Lysophospholipase L2 (2-acylglycerophosphotidate, n-C14:1) (LPLIPAL2A141), EC 3.1.1.5
   2-tetradec-7-enoyl-sn-glycerol 3-phosphate + H2O => Glycerol 3-phosphate + 2 H+ + Tetradecenoate (n-C14:1)  (cytosol)

49. 2-acyl-glycerophospho-ethanolamine acyltransferase (n-C14:1) (2AGPEAT141)
   2-Acyl-sn-glycero-3-phosphoethanolamine (n-C14:1) + ATP + Tetradecenoate (n-C14:1) => AMP + Phosphatidylethanolamine (ditetradec-7-enoyl, n-C14:1) + Diphosphate  (cytosol)
   Genes: WP_013113722.1

50. 2-acyl-glycerophospho-glycerol acyltransferase (n-C14:1) (2AGPGAT141)
   2-Acyl-sn-glycero-3-phosphoglycerol (n-C14:1) + ATP + Tetradecenoate (n-C14:1) => AMP + Phosphatidylglycerol (ditetradec-7-enoyl, n-C14:1) + Diphosphate  (cytosol)
   Genes: WP_013113722.1

51. Lysophospholipase L2 (2-acylglycerophosphotidate, n-C16:0) (LPLIPAL2A160), EC 3.1.1.5
   2-hexadecanoyl-sn-glycerol 3-phosphate + H2O => Glycerol 3-phosphate + 2 H+ + Hexadecanoate (n-C16:0)  (cytosol)

52. 2-acyl-glycerophospho-ethanolamine acyltransferase (n-C16:0) (2AGPEAT160), EC 2.3.1.40
   2-Acyl-sn-glycero-3-phosphoethanolamine (n-C16:0) + ATP + Hexadecanoate (n-C16:0) => AMP + Phosphatidylethanolamine (dihexadecanoyl, n-C16:0) + Diphosphate  (cytosol)
   Genes: WP_013113722.1

53. 2-acyl-glycerophospho-glycerol acyltransferase (n-C16:0) (2AGPGAT160)
   2-Acyl-sn-glycero-3-phosphoglycerol (n-C16:0) + ATP + Hexadecanoate (n-C16:0) => AMP + Phosphatidylglycerol (dihexadecanoyl, n-C16:0) + Diphosphate  (cytosol)
   Genes: WP_013113722.1

54. Lysophospholipase L2 (2-acylglycerophosphotidate, n-C16:1) (LPLIPAL2A161)
   2-hexadec-9-enoyl-sn-glycerol 3-phosphate + H2O => Glycerol 3-phosphate + 2 H+ + Hexadecenoate (n-C16:1)  (cytosol)

55. 2-acyl-glycerophospho-ethanolamine acyltransferase (n-C16:1) (2AGPEAT161)
   2-Acyl-sn-glycero-3-phosphoethanolamine (n-C16:1) + ATP + Hexadecenoate (n-C16:1) => AMP + Phosphatidylethanolamine (dihexadec-9enoyl, n-C16:1) + Diphosphate  (cytosol)
   Genes: WP_013113722.1

56. 2-acyl-glycerophospho-glycerol acyltransferase (n-C16:1) (2AGPGAT161)
   2-Acyl-sn-glycero-3-phosphoglycerol (n-C16:1) + ATP + Hexadecenoate (n-C16:1) => AMP + Phosphatidylglycerol (dihexadec-9-enoyl, n-C16:1) + Diphosphate  (cytosol)
   Genes: WP_013113722.1

57. Lysophospholipase L2 (2-acylglycerophosphotidate, n-C18:0) (LPLIPAL2A180), EC 3.1.1.5
   2-octadecanoyl-sn-glycerol 3-phosphate + H2O => Glycerol 3-phosphate + 2 H+ + Octadecanoate (n-C18:0)  (cytosol)

58. 2-acyl-glycerophospho-ethanolamine acyltransferase (n-C18:0) (2AGPEAT180), EC 2.3.1.40
   2-Acyl-sn-glycero-3-phosphoethanolamine (n-C18:0) + ATP + Octadecanoate (n-C18:0) => AMP + Phosphatidylethanolamine (dioctadecanoyl, n-C18:0) + Diphosphate  (cytosol)
   Genes: WP_013113722.1

59. 2-acyl-glycerophospho-glycerol acyltransferase (n-C18:0) (2AGPGAT180)
   2-Acyl-sn-glycero-3-phosphoglycerol (n-C18:0) + ATP + Octadecanoate (n-C18:0) => AMP + Phosphatidylglycerol (dioctadecanoyl, n-C18:0) + Diphosphate  (cytosol)
   Genes: WP_013113722.1

60. Lysophospholipase L2 (2-acylglycerophosphotidate, n-C18:1) (LPLIPAL2A181)
   2-octadec-11-enoyl-sn-glycerol 3-phosphate + H2O => Glycerol 3-phosphate + 2 H+ + Octadecenoate (n-C18:1)  (cytosol)

61. 2-acyl-glycerophospho-ethanolamine acyltransferase (n-C18:1) (2AGPEAT181)
   2-Acyl-sn-glycero-3-phosphoethanolamine (n-C18:1) + ATP + Octadecenoate (n-C18:1) => AMP + Phosphatidylethanolamine (dioctadec-11-enoyl, n-C18:1) + Diphosphate  (cytosol)
   Genes: WP_013113722.1

62. 2-acyl-glycerophospho-glycerol acyltransferase (n-C18:1) (2AGPGAT181)
   2-Acyl-sn-glycero-3-phosphoglycerol (n-C18:1) + ATP + Octadecenoate (n-C18:1) => AMP + Phosphatidylglycerol (dioctadec-11-enoyl, n-C18:1) + Diphosphate  (cytosol)
   Genes: WP_013113722.1

63. Lysophospholipase L2 (2-acylglycerophosphoglycerol, n-C12:0) (LPLIPAL2G120)
   2-Acyl-sn-glycero-3-phosphoglycerol (n-C12:0) + H2O => Dodecanoate (n-C12:0) + Glycerophosphoglycerol + H+  (cytosol)

64. Glycerophosphodiester phosphodiesterase (Glycerophosphoglycerol) (GPDDA4), EC 3.1.4.46
   Glycerophosphoglycerol + H2O => Glycerol + Glycerol 3-phosphate + H+  (cytosol)

65. Lysophospholipase L2 (2-acylglycerophosphoglycerol, n-C14:0) (LPLIPAL2G140)
   2-Acyl-sn-glycero-3-phosphoglycerol (n-C14:0) + H2O => Glycerophosphoglycerol + H+ + Tetradecanoate (n-C14:0)  (cytosol)

66. Lysophospholipase L2 (2-acylglycerophosphoglycerol, n-C16:0) (LPLIPAL2G160)
   2-Acyl-sn-glycero-3-phosphoglycerol (n-C16:0) + H2O => Glycerophosphoglycerol + H+ + Hexadecanoate (n-C16:0)  (cytosol)

67. Lysophospholipase L2 (2-acylglycerophosphoglycerol, n-C16:1) (LPLIPAL2G161)
   2-Acyl-sn-glycero-3-phosphoglycerol (n-C16:1) + H2O => Glycerophosphoglycerol + H+ + Hexadecenoate (n-C16:1)  (cytosol)

68. Lysophospholipase L2 (2-acylglycerophosphoglycerol, n-C18:0) (LPLIPAL2G180)
   2-Acyl-sn-glycero-3-phosphoglycerol (n-C18:0) + H2O => Glycerophosphoglycerol + H+ + Octadecanoate (n-C18:0)  (cytosol)

69. Lysophospholipase L2 (2-acylglycerophosphoglycerol, n-C18:1) (LPLIPAL2G181)
   2-Acyl-sn-glycero-3-phosphoglycerol (n-C18:1) + H2O => Glycerophosphoglycerol + H+ + Octadecenoate (n-C18:1)  (cytosol)

70. Phosphatidylglycerol phosphate phosphatase (periplasm, n-C14:0) (PGPP120pp), EC 3.1.3.27
   H2O + Phosphatidylglycerophosphate (didodecanoyl, n-C12:0) => Phosphatidylglycerol (didodecanoyl, n-C12:0) + Phosphate  (periplasm)

71. Phospholipase A1 (phosphatidylglycerol, n-C12:0) (periplasm) (PLIPA1G120pp)
   H2O + Phosphatidylglycerol (didodecanoyl, n-C12:0) => 2-Acyl-sn-glycero-3-phosphoglycerol (n-C12:0) + Dodecanoate (n-C12:0) + H+  (periplasm)

72. Phosphatidylglycerol phosphate phosphatase (periplasm, n-C14:0) (PGPP140pp)
   H2O + Phosphatidylglycerophosphate (ditetradecanoyl, n-C14:0) => Phosphatidylglycerol (ditetradecanoyl, n-C14:0) + Phosphate  (periplasm)

73. Phospholipase A1 (phosphatidylglycerol, n-C14:0) (periplasm) (PLIPA1G140pp)
   H2O + Phosphatidylglycerol (ditetradecanoyl, n-C14:0) => 2-Acyl-sn-glycero-3-phosphoglycerol (n-C14:0) + H+ + Tetradecanoate (n-C14:0)  (periplasm)

74. Phosphatidylglycerol phosphate phosphatase (periplasm, n-C16:0) (PGPP160pp), EC 3.1.3.27
   H2O + Phosphatidylglycerophosphate (dihexadecanoyl, n-C16:0) => Phosphatidylglycerol (dihexadecanoyl, n-C16:0) + Phosphate  (periplasm)

75. Phospholipase A1 (phosphatidylglycerol, n-C16:0) (periplasm) (PLIPA1G160pp)
   H2O + Phosphatidylglycerol (dihexadecanoyl, n-C16:0) => 2-Acyl-sn-glycero-3-phosphoglycerol (n-C16:0) + H+ + Hexadecanoate (n-C16:0)  (periplasm)

76. Phosphatidylglycerol phosphate phosphatase (periplasm, n-C16:1) (PGPP161pp), EC 3.1.3.27
   H2O + Phosphatidylglycerophosphate (dihexadec-9-enoyl, n-C16:1) => Phosphatidylglycerol (dihexadec-9-enoyl, n-C16:1) + Phosphate  (periplasm)

77. Phospholipase A1 (phosphatidylglycerol, n-C16:1) (periplasm) (PLIPA1G161pp)
   H2O + Phosphatidylglycerol (dihexadec-9-enoyl, n-C16:1) => 2-Acyl-sn-glycero-3-phosphoglycerol (n-C16:1) + H+ + Hexadecenoate (n-C16:1)  (periplasm)

78. Phosphatidylglycerol phosphate phosphatase (periplasm, n-C18:0) (PGPP180pp), EC 3.1.3.27
   H2O + Phosphatidylglycerophosphate (dioctadecanoyl, n-C18:0) => Phosphatidylglycerol (dioctadecanoyl, n-C18:0) + Phosphate  (periplasm)

79. Phospholipase A1 (phosphatidylglycerol, n-C18:0) (periplasm) (PLIPA1G180pp)
   H2O + Phosphatidylglycerol (dioctadecanoyl, n-C18:0) => 2-Acyl-sn-glycero-3-phosphoglycerol (n-C18:0) + H+ + Octadecanoate (n-C18:0)  (periplasm)

80. Phosphatidylglycerol phosphate phosphatase (periplasm, n-C18:1) (PGPP181pp), EC 3.1.3.27
   H2O + Phosphatidylglycerophosphate (dioctadec-11-enoyl, n-C18:1) => Phosphatidylglycerol (dioctadec-11-enoyl, n-C18:1) + Phosphate  (periplasm)

81. Phospholipase A1 (phosphatidylglycerol, n-C18:1) (periplasm) (PLIPA1G181pp)
   H2O + Phosphatidylglycerol (dioctadec-11-enoyl, n-C18:1) => 2-Acyl-sn-glycero-3-phosphoglycerol (n-C18:1) + H+ + Octadecenoate (n-C18:1)  (periplasm)

82. Phospholipase A1 (phosphatidate, n-C12:0) (periplasm) (PLIPA1A120pp), EC 3.1.1.32
   H2O + 1,2-didodecanoyl-sn-glycerol 3-phosphate => 2-dodecanoyl-sn-glycerol 3-phosphate + Dodecanoate (n-C12:0)  (periplasm)

83. Phospholipase A1 (phosphatidate, n-C14:0) (periplasm) (PLIPA1A140pp), EC 3.1.1.32
   H2O + 1,2-ditetradecanoyl-sn-glycerol 3-phosphate => 2-tetradecanoyl-sn-glycerol 3-phosphate + Tetradecanoate (n-C14:0)  (periplasm)

84. Phospholipase A1 (phosphatidate, n-C14:1) (periplasm) (PLIPA1A141pp), EC 3.1.1.32
   H2O + 1,2-ditetradec-7-enoyl-sn-glycerol 3-phosphate => 2-tetradec-7-enoyl-sn-glycerol 3-phosphate + Tetradecenoate (n-C14:1)  (periplasm)

85. Phospholipase A1 (phosphatidate, n-C16:0) (periplasm) (PLIPA1A160pp), EC 3.1.1.32
   H2O + 1,2-dihexadecanoyl-sn-glycerol 3-phosphate => 2-hexadecanoyl-sn-glycerol 3-phosphate + Hexadecanoate (n-C16:0)  (periplasm)

86. Phospholipase A1 (phosphatidate, n-C16:1) (periplasm) (PLIPA1A161pp)
   H2O + 1,2-dihexadec-9-enoyl-sn-glycerol 3-phosphate => 2-hexadec-9-enoyl-sn-glycerol 3-phosphate + Hexadecenoate (n-C16:1)  (periplasm)

87. Phospholipase A1 (phosphatidate, n-C18:0) (periplasm) (PLIPA1A180pp), EC 3.1.1.32
   H2O + 1,2-dioctadecanoyl-sn-glycerol 3-phosphate => 2-octadecanoyl-sn-glycerol 3-phosphate + Octadecanoate (n-C18:0)  (periplasm)

88. Phospholipase A1 (phosphatidate, n-C18:1) (periplasm) (PLIPA1A181pp)
   H2O + 1,2-dioctadec-11-enoyl-sn-glycerol 3-phosphate => 2-octadec-11-enoyl-sn-glycerol 3-phosphate + Octadecenoate (n-C18:1)  (periplasm)

89. Phospholipase A1 (phosphatidylethanolamine, n-C12:0) (periplasm) (PLIPA1E120pp)
   H2O + Phosphatidylethanolamine (didodecanoyl, n-C12:0) => 2-Acyl-sn-glycero-3-phosphoethanolamine (n-C12:0) + Dodecanoate (n-C12:0) + H+  (periplasm)

90. Phospholipase A1 (phosphatidylethanolamine, n-C14:0) (periplasm) (PLIPA1E140pp)
   H2O + Phosphatidylethanolamine (ditetradecanoyl, n-C14:0) => 2-Acyl-sn-glycero-3-phosphoethanolamine (n-C14:0) + H+ + Tetradecanoate (n-C14:0)  (periplasm)

91. Phospholipase A1 (phosphatidylethanolamine, n-C14:1) (periplasm) (PLIPA1E141pp)
   H2O + Phosphatidylethanolamine (ditetradec-7-enoyl, n-C14:1) => 2-Acyl-sn-glycero-3-phosphoethanolamine (n-C14:1) + H+ + Tetradecenoate (n-C14:1)  (periplasm)

92. Phospholipase A1 (phosphatidylethanolamine, n-C16:0) (periplasm) (PLIPA1E160pp), EC 3.1.1.32
   H2O + Phosphatidylethanolamine (dihexadecanoyl, n-C16:0) => 2-Acyl-sn-glycero-3-phosphoethanolamine (n-C16:0) + H+ + Hexadecanoate (n-C16:0)  (periplasm)

93. Phospholipase A1 (phosphatidylethanolamine, n-C16:1) (periplasm) (PLIPA1E161pp)
   H2O + Phosphatidylethanolamine (dihexadec-9enoyl, n-C16:1) => 2-Acyl-sn-glycero-3-phosphoethanolamine (n-C16:1) + H+ + Hexadecenoate (n-C16:1)  (periplasm)

94. Phospholipase A1 (phosphatidylethanolamine, n-C18:0) (periplasm) (PLIPA1E180pp), EC 3.1.1.32
   H2O + Phosphatidylethanolamine (dioctadecanoyl, n-C18:0) => 2-Acyl-sn-glycero-3-phosphoethanolamine (n-C18:0) + H+ + Octadecanoate (n-C18:0)  (periplasm)

95. Phospholipase A1 (phosphatidylethanolamine, n-C18:1) (periplasm) (PLIPA1E181pp)
   H2O + Phosphatidylethanolamine (dioctadec-11-enoyl, n-C18:1) => 2-Acyl-sn-glycero-3-phosphoethanolamine (n-C18:1) + H+ + Octadecenoate (n-C18:1)  (periplasm)

96. Phospholipase A1 (phosphatidylglycerol, n-C14:1) (periplasm) (PLIPA1G141pp)
   H2O + Phosphatidylglycerol (ditetradec-7-enoyl, n-C14:1) => 2-Acyl-sn-glycero-3-phosphoglycerol (n-C14:1) + H+ + Tetradecenoate (n-C14:1)  (periplasm)